MapMan bin: Vesicle trafficking > post-Golgi trafficking > target membrane fusion > regulation > regulatory protein (alpha-SNAP/SEC17)
Species: Gossypium hirsutum
Database: MapMan bin assignment (PLAZA 5.0)
Identifier: 22.3.5.2.5
Parent bin: Vesicle trafficking > post-Golgi trafficking > target membrane fusion > regulation

Genes assigned to this bin (6):
- Gohir.A07G225300
- Gohir.A10G160800
- Gohir.A11G065400
- Gohir.D07G232500
- Gohir.D10G085500
- Gohir.D11G069700
